Pathway: Aminoacyl-tRNA biosynthesis - Bacteroides uniformis
KEGG pathway bun00970
Organism: Bacteroides uniformis (Prokaryotes > Bacteria > Bacteroidota > Bacteroides)
Derived from the reference map by orthology, which does not show that the pathway is active here.
Class: Genetic Information Processing > Translation

Reactions
L-Tyrosine => L-Tyrosyl-tRNA(Tyr). ATP + L-Tyrosine + tRNA(Tyr) <=> AMP + Diphosphate + L-Tyrosyl-tRNA(Tyr) (R02918, EC 6.1.1.1). Catalysed by tyrosyl-tRNA synthetase: tyrS (Bun01g_07250).
L-Alanine => L-Alanyl-tRNA. ATP + L-Alanine + tRNA(Ala) <=> AMP + Diphosphate + L-Alanyl-tRNA (R03038, EC 6.1.1.7). Catalysed by alanyl-tRNA synthetase: alaS (Bun01g_15280).
L-Arginine => L-Arginyl-tRNA(Arg). ATP + L-Arginine + tRNA(Arg) <=> AMP + Diphosphate + L-Arginyl-tRNA(Arg) (R03646, EC 6.1.1.19). Catalysed by arginyl-tRNA synthetase: argS (Bun01g_05290).
L-Asparagine => L-Asparaginyl-tRNA(Asn). ATP + L-Asparagine + tRNA(Asn) <=> AMP + Diphosphate + L-Asparaginyl-tRNA(Asn) (R03648, EC 6.1.1.22). Catalysed by asparaginyl-tRNA synthetase: asnS (Bun01g_01630).
L-Cysteine => L-Cysteinyl-tRNA(Cys). ATP + L-Cysteine + tRNA(Cys) <=> AMP + Diphosphate + L-Cysteinyl-tRNA(Cys) (R03650, EC 6.1.1.16). Catalysed by cysteinyl-tRNA synthetase: cysS (Bun01g_09640).
L-Glutamine => Glutaminyl-tRNA. ATP + L-Glutamine + tRNA(Gln) <=> AMP + Diphosphate + Glutaminyl-tRNA (R03652, EC 6.1.1.18). Catalysed by glutaminyl-tRNA synthetase: Bun01g_31000.
Glycine => Glycyl-tRNA(Gly). ATP + Glycine + tRNA(Gly) <=> AMP + Diphosphate + Glycyl-tRNA(Gly) (R03654, EC 6.1.1.14). Catalysed by glycyl-tRNA synthetase: glyQS (Bun01g_03860).
L-Histidine => L-Histidyl-tRNA(His). ATP + L-Histidine + tRNA(His) <=> AMP + Diphosphate + L-Histidyl-tRNA(His) (R03655, EC 6.1.1.21). Catalysed by histidyl-tRNA synthetase: hisS (Bun01g_17940).
L-Isoleucine => L-Isoleucyl-tRNA(Ile). ATP + L-Isoleucine + tRNA(Ile) <=> AMP + Diphosphate + L-Isoleucyl-tRNA(Ile) (R03656, EC 6.1.1.5). Catalysed by isoleucyl-tRNA synthetase: ileS (Bun01g_27470).
L-Leucine => L-Leucyl-tRNA. ATP + L-Leucine + tRNA(Leu) <=> AMP + Diphosphate + L-Leucyl-tRNA (R03657, EC 6.1.1.4). Catalysed by leucyl-tRNA synthetase: leuS (Bun01g_08070).
L-Lysine => L-Lysyl-tRNA. ATP + L-Lysine + tRNA(Lys) <=> AMP + Diphosphate + L-Lysyl-tRNA (R03658, EC 6.1.1.6). Catalysed by lysyl-tRNA synthetase, class II: lysS (Bun01g_37940).
L-Methionine => L-Methionyl-tRNA. ATP + L-Methionine + tRNA(Met) <=> AMP + Diphosphate + L-Methionyl-tRNA (R03659, EC 6.1.1.10). Catalysed by methionyl-tRNA synthetase: metG (Bun01g_05840).
L-Methionyl-tRNA + 10-Formyltetrahydrofolate <=> Tetrahydrofolate + N-Formylmethionyl-tRNA (R03940, EC 2.1.2.9). Catalysed by methionyl-tRNA formyltransferase: fmt (Bun01g_00610).
L-Phenylalanine => L-Phenylalanyl-tRNA(Phe). ATP + L-Phenylalanine + tRNA(Phe) <=> AMP + Diphosphate + L-Phenylalanyl-tRNA(Phe) (R03660, EC 6.1.1.20). Catalysed by phenylalanyl-tRNA synthetase alpha chain: pheS (Bun01g_19410); phenylalanyl-tRNA synthetase beta chain: pheT (Bun01g_24340).
L-Proline => L-Prolyl-tRNA(Pro). ATP + L-Proline + tRNA(Pro) <=> AMP + Diphosphate + L-Prolyl-tRNA(Pro) (R03661, EC 6.1.1.15). Catalysed by prolyl-tRNA synthetase: proS (Bun01g_25870).
L-Serine => L-Seryl-tRNA(Ser). ATP + L-Serine + tRNA(Ser) <=> AMP + Diphosphate + L-Seryl-tRNA(Ser) (R03662, EC 6.1.1.11). Catalysed by seryl-tRNA synthetase: Bun01g_17410.
L-Threonine => L-Threonyl-tRNA(Thr). ATP + L-Threonine + tRNA(Thr) <=> AMP + Diphosphate + L-Threonyl-tRNA(Thr) (R03663, EC 6.1.1.3). Catalysed by threonyl-tRNA synthetase: thrS (Bun01g_22130).
L-Tryptophan => L-Tryptophanyl-tRNA(Trp). ATP + L-Tryptophan + tRNA(Trp) <=> AMP + Diphosphate + L-Tryptophanyl-tRNA(Trp) (R03664, EC 6.1.1.2). Catalysed by tryptophanyl-tRNA synthetase: Bun01g_01690.
L-Valine => L-Valyl-tRNA(Val). ATP + L-Valine + tRNA(Val) <=> AMP + Diphosphate + L-Valyl-tRNA(Val) (R03665, EC 6.1.1.9). Catalysed by valyl-tRNA synthetase: valS (Bun01g_36370).
L-Aspartate => L-Aspartyl-tRNA(Asp). tRNA(Asp) + L-Aspartate + ATP <=> L-Aspartyl-tRNA(Asp) + Diphosphate + AMP (R05577, EC 6.1.1.12). Catalysed by aspartyl-tRNA synthetase: aspS (Bun01g_27940).
L-Glutamate => L-Glutamyl-tRNA(Glu). tRNA(Glu) + L-Glutamate + ATP <=> L-Glutamyl-tRNA(Glu) + Diphosphate + AMP (R05578, EC 6.1.1.17). Catalysed by glutamyl-tRNA synthetase: gltX (Bun01g_11170).
L-Serine => L-Seryl-tRNA(Sec). ATP + L-Serine + tRNA(Sec) <=> AMP + Diphosphate + L-Seryl-tRNA(Sec) (R08218, EC 6.1.1.11). Catalysed by seryl-tRNA synthetase: Bun01g_17410.

Other genes on the map
Bun01g_t00330: tRNA-Ala [K14218]
Bun01g_t00030: tRNA-Ala [K14218]
Bun01g_t00230: tRNA-Ala [K14218]
Bun01g_t00320: tRNA-Ala [K14218]
Bun01g_t00540: tRNA-Ala [K14218]
Bun01g_t00640: tRNA-Arg [K14219]
Bun01g_t00520: tRNA-Arg [K14219]
Bun01g_t00530: tRNA-Arg [K14219]
Bun01g_t00140: tRNA-Arg [K14219]
Bun01g_t00490: tRNA-Arg [K14219]
Bun01g_t00120: tRNA-Asn [K14220]
Bun01g_t00130: tRNA-Asn [K14220]
Bun01g_t00470: tRNA-Asp [K14221]
Bun01g_t00560: tRNA-Asp [K14221]
Bun01g_t00570: tRNA-Cys [K14222]
Bun01g_t00160: tRNA-Gln [K14223]
Bun01g_t00270: tRNA-Gln [K14223]
Bun01g_t00110: tRNA-Glu [K14224]
Bun01g_t00390: tRNA-Glu [K14224]
Bun01g_t00480: tRNA-Gly [K14225]
Bun01g_t00090: tRNA-Gly [K14225]
Bun01g_t00410: tRNA-Gly [K14225]
Bun01g_t00440: tRNA-Gly [K14225]
Bun01g_t00460: tRNA-Gly [K14225]
Bun01g_t00280: tRNA-Gly [K14225]
Bun01g_t00580: tRNA-His [K14226]
Bun01g_t00040: tRNA-Ile [K14227]
Bun01g_t00220: tRNA-Ile [K14227]
Bun01g_t00310: tRNA-Ile [K14227]
Bun01g_t00550: tRNA-Ile [K14227]
Bun01g_t00080: tRNA-Leu [K14228]
Bun01g_t00100: tRNA-Leu [K14228]
Bun01g_t00420: tRNA-Leu [K14228]
Bun01g_t00450: tRNA-Leu [K14228]
Bun01g_t00430: tRNA-Leu [K14228]
Bun01g_t00170: tRNA-Leu [K14228]
Bun01g_t00380: tRNA-Lys [K14229]
Bun01g_t00500: tRNA-Lys [K14229]
Bun01g_t00250: tRNA-Lys [K14229]
Bun01g_t00400: tRNA-Lys [K14229]
Bun01g_t00050: tRNA-Met [K14230]
Bun01g_t00150: tRNA-Met [K14230]
Bun01g_t00240: tRNA-Met [K14230]
Bun01g_t00060: tRNA-Phe [K14231]
Bun01g_t00300: tRNA-Phe [K14231]
Bun01g_t00510: tRNA-Pro [K14232]
Bun01g_t00070: tRNA-Pro [K14232]
Bun01g_t00260: tRNA-Pro [K14232]
Bun01g_t00370: tRNA-Ser [K14233]
Bun01g_t00600: tRNA-Ser [K14233]
Bun01g_t00630: tRNA-Ser [K14233]
Bun01g_t00590: tRNA-Ser [K14233]
Bun01g_t00610: tRNA-Ser [K14233]
Bun01g_t00180: tRNA-Thr [K14234]
Bun01g_t00350: tRNA-Thr [K14234]
Bun01g_t00360: tRNA-Thr [K14234]
Bun01g_t00200: tRNA-Thr [K14234]
Bun01g_t00210: tRNA-Trp [K14235]
Bun01g_t00340: tRNA-Trp [K14235]
Bun01g_t00190: tRNA-Tyr [K14236]
Bun01g_t00290: tRNA-Tyr [K14236]
Bun01g_t00010: tRNA-Val [K14237]
Bun01g_t00020: tRNA-Val [K14237]
